A KEGG organism pathway
Organism: Mycobacterium hainanense (Prokaryotes > Bacteria > Actinomycetota > Mycobacterium)
Derived from the reference map by orthology, which does not show that the pathway is active here.
Only part of this genome's gene assignments is listed here.

Reactions
* Chloroacetaldehyde => Chloroacetic acid. Chloroacetaldehyde + NAD+ + H2O <=> Chloroacetic acid + NADH + H+ (R05286, EC 1.2.1.3). Catalysed by aldehyde dehydrogenase (NAD+): ACEL92_09450.
* trans-3-Chloroallyl aldehyde => trans-3-Chloroacrylic acid. trans-3-Chloroallyl aldehyde + H2O <=> trans-3-Chloroacrylic acid + 2 H+ (R05237, EC 1.2.1.3). Catalysed by aldehyde dehydrogenase (NAD+): ACEL92_09450.
* cis-3-Chloroallyl aldehyde => cis-3-Chloroacrylic acid. cis-3-Chloroallyl aldehyde + H2O <=> cis-3-Chloroacrylic acid + 2 H+ (R05238, EC 1.2.1.3). Catalysed by aldehyde dehydrogenase (NAD+): ACEL92_09450.

This pathway is Chloroalkane and chloroalkene degradation - Mycobacterium hainanense.
KEGG pathway mhaf00625
Class: Metabolism > Xenobiotics biodegradation and metabolism
